A KEGG organism pathway
Organism: Vidua macroura (Pin-tailed whydah) (Eukaryotes > Animals > Birds > Passeriformes)
Projected from a reference pathway through KEGG orthologs, so not all of it need apply to this organism.
Only part of this genome's gene assignments is listed here.

Reaction sequence 1:
1) (Gal)2 (GlcA)1 (Xyl)1 (Ser)1 => (Gal)2 (GalNAc)1 (GlcA)1 (Xyl)1 (Ser)1. UDP-N-acetyl-D-galactosamine + G00157 <=> UDP + G00158 (R05929, EC 2.4.1.174). Catalysed by chondroitin sulfate N-acetylgalactosaminyltransferase 1/2: CSGALNACT2 (128810980).
2) (Gal)2 (GalNAc)1 (GlcA)1 (Xyl)1 (Ser)1 => (Gal)2 (GalNAc)1 (GlcA)2 (Xyl)1 (Ser)1. UDP-D-glucuronate + G00158 <=> UDP + G00159 (R05931, EC 2.4.1.226). Catalysed by chondroitin polymerizing factor: CHPF (128810151); chondroitin sulfate synthase: CHSY1 (128813156), CHSY3 (128822211).
3) (Gal)2 (GalNAc)1 (GlcA)2 (Xyl)1 (Ser)1 => (Gal)2 (GalNAc)2 (GlcA)2 (Xyl)1 (Ser)1. UDP-N-acetyl-D-galactosamine + G00159 <=> UDP + G00160 (R05932, EC 2.4.1.175). Catalysed by chondroitin polymerizing factor: CHPF; chondroitin sulfate synthase: CHSY1, CHSY3.

Reaction sequence 2 (genes listed for only part of it):
1) [Protein]-L-serine => (Xyl)1 (Ser)1. UDP-D-xylose + [Protein]-L-serine <=> UDP + G00154 (R05925, EC 2.4.2.26). Catalysed by protein xylosyltransferase: XYLT1 (128815340), XYLT2 (128816844).
2) (Xyl)1 (Ser)1 => (Gal)1 (Xyl)1 (Ser)1. UDP-D-galactose + G00154 <=> UDP + G00155 (R05926, EC 2.4.1.133). Catalysed by xylosylprotein 4-beta-galactosyltransferase: B4GALT7 (128814854).
3) (Gal)1 (Xyl)1 (Ser)1 => (Gal)2 (Xyl)1 (Ser)1. Reaction R05927.
4) (Gal)2 (Xyl)1 (Ser)1 => (Gal)2 (GlcA)1 (Xyl)1 (Ser)1. Reaction R05928.

Further reactions:
* Chondroitin <=> Dermatan (R04104, EC 5.1.3.19). Catalysed by chondroitin-glucuronate 5-epimerase: DSE (128805409), DSEL (128816191).

Other genes on the map:
* CHST11 (128807790): chondroitin 4-sulfotransferase 11 [K01017; EC 2.8.2.5]
* CHST3 (128811024): chondroitin 6-sulfotransferase 3 [K01020; EC 2.8.2.17]
* UST (128805554): dermatan/chondrotin sulfate uronyl 2-O-sulfotransferase UST [K03193; EC 2.8.2.-]
* CHST12 (128815387): chondroitin 4-sulfotransferase 12 [K04742; EC 2.8.2.5]
* CHST7 (128803983): chondroitin 6-sulfotransferase 7 [K04743; EC 2.8.2.17]
* CHST13 (128814156): chondroitin 4-sulfotransferase 13 [K07779; EC 2.8.2.5]
* CHST14 (128808638): dermatan 4-sulfotransferase 1 [K08105; EC 2.8.2.35]

The pathway described above: Glycosaminoglycan biosynthesis - chondroitin sulfate / dermatan sulfate - Vidua macroura (Pin-tailed whydah)
KEGG pathway vmc00532
Class: Metabolism > Glycan biosynthesis and metabolism

Glycosaminoglycans (GAGs) are linear polysaccharide chains consisting of repeating disaccharide units and form proteglycans by covalently attaching to their core proteins. Chondroitin sulfate (CS) is a glycosaminoglycan with the disaccharide unit of beta-D-galactosamine (GalNAc) and beta-D-glucuronic acid (GlcA), and often modified with ester-linked sulfate at certain positions. Dermatan sulfate (DS) is a modified form of CS, in which a portion of D-glucuronate residues is epimerized to L-iduronates (IdoA). CS and DS are linked to serine residues in core proteins via a linkage tetrasaccharide formed by the transfer of xylose and three more residues. The assembly process of CS is initiated by transferring GalNAc residue to the linkage tetrasaccharide. The polymerization is catalyzed by bifunctional enzymes (chondroitin synthases) possessing both beta 1,3 glucuronosyltransferase and beta 1,4 N-acetylgalactosaminyltransferase activities. Chondroitin polymerization also requires the action of the chondroitin polymerizing factor. There are various O-sulfation patterns in CS and DS, where 4-O sulfation and 6-O sulfation of GalNAc and 2-O-sulfation of the uronic acids (GlcA / IdoA) are mainly found.

Modules complete in this genome:
* Glycosaminoglycan biosynthesis, chondroitin sulfate backbone (M00058)
